L-methionine biosynthesis via de novo pathway in Bursaphelenchus xylophilus

Class: Amino-acid biosynthesis. Proteins placed by automatic annotation (unreviewed entries).

Other members. Genes: BXYJ_LOCUS6976 (A0A811L1F8)
